Achn226291 targets (part 1 of 2)
Actinidia chinensis, PlantRegMap

Method: promoter scan with the factor's binding motif, no further support

Genes with the motif in their promoter (3989):
Achn000011, Achn000401, Achn000551, Achn000801, Achn000881, Achn000971, Achn001031, Achn001301, Achn001351, Achn001411, Achn001571, Achn001791, Achn001801, Achn001891, Achn001951, Achn001961, Achn002231, Achn002341, Achn002511, Achn002641, Achn003211, Achn003331, Achn003401, Achn003431, Achn003531,
Achn003611, Achn003641, Achn003651, Achn003691, Achn003771, Achn003821, Achn003851, Achn003871, Achn003921, Achn003951, Achn003971, Achn003991, Achn004101, Achn004111, Achn004221, Achn004261, Achn004531, Achn004731, Achn005081, Achn005111, Achn005171, Achn005241, Achn005321, Achn005361, Achn005411,
Achn005681, Achn005961, Achn006151, Achn006221, Achn006261, Achn006381, Achn006391, Achn006501, Achn006601, Achn006681, Achn006701, Achn006721, Achn006851, Achn006901, Achn006941, Achn007071, Achn007111, Achn007181, Achn007191, Achn007261, Achn007271, Achn007421, Achn007511, Achn007541, Achn007581,
Achn007611, Achn007681, Achn007691, Achn007851, Achn007861, Achn007931, Achn007941, Achn008021, Achn008121, Achn008191, Achn008421, Achn008941, Achn008971, Achn008981, Achn009131, Achn009351, Achn009371, Achn009421, Achn009581, Achn009881, Achn009991, Achn010001, Achn010141, Achn010311, Achn010351,
Achn010531, Achn010561, Achn010921, Achn011041, Achn011101, Achn011181, Achn011431, Achn011511, Achn011711, Achn011781, Achn011831, Achn011861, Achn012241, Achn012321, Achn012461, Achn012491, Achn012601, Achn012811, Achn012841, Achn012851, Achn012861, Achn012921, Achn013151, Achn013171, Achn013181,
Achn013201, Achn013281, Achn013291, Achn013301, Achn013341, Achn013441, Achn013681, Achn013791, Achn013981, Achn014131, Achn014211, Achn014221, Achn014411, Achn014431, Achn014651, Achn014741, Achn014751, Achn014941, Achn014951, Achn014981, Achn015031, Achn015051, Achn015091, Achn015101, Achn015151,
Achn015251, Achn015271, Achn015531, Achn015551, Achn015581, Achn015601, Achn015801, Achn015811, Achn015961, Achn015991, Achn016211, Achn016221, Achn016251, Achn016451, Achn016521, Achn016651, Achn016671, Achn016771, Achn016861, Achn016871, Achn017001, Achn017031, Achn017141, Achn017181, Achn017221,
Achn017311, Achn017321, Achn017391, Achn017411, Achn017511, Achn017551, Achn017601, Achn017621, Achn017691, Achn017711, Achn017721, Achn017791, Achn018001, Achn018181, Achn018311, Achn018631, Achn018651, Achn018851, Achn018991, Achn019021, Achn019111, Achn019211, Achn019221, Achn019431, Achn019491,
Achn019541, Achn019551, Achn019661, Achn019841, Achn019871, Achn020671, Achn020681, Achn020701, Achn020731, Achn020821, Achn020991, Achn021241, Achn021541, Achn021581, Achn021601, Achn021611, Achn021671, Achn021761, Achn021791, Achn021811, Achn021871, Achn022301, Achn022341, Achn022491, Achn022751,
Achn022771, Achn022801, Achn022971, Achn022981, Achn023011, Achn023281, Achn023371, Achn023491, Achn023681, Achn023711, Achn023761, Achn023821, Achn023851, Achn023861, Achn023951, Achn024081, Achn024131, Achn024161, Achn024301, Achn024361, Achn024771, Achn025031, Achn025071, Achn025081, Achn025091,
Achn025161, Achn025171, Achn025181, Achn025201, Achn025361, Achn025481, Achn025531, Achn025661, Achn025671, Achn025701, Achn025841, Achn026121, Achn026241, Achn026281, Achn026461, Achn026691, Achn026721, Achn026751, Achn026781, Achn026821, Achn026851, Achn026891, Achn026961, Achn027041, Achn027101,
Achn027141, Achn027151, Achn027201, Achn027251, Achn027391, Achn027461, Achn027811, Achn028061, Achn028331, Achn028341, Achn028701, Achn028751, Achn028881, Achn028931, Achn029131, Achn029241, Achn029371, Achn029431, Achn029761, Achn029821, Achn029831, Achn030051, Achn030281, Achn030391, Achn030501,
Achn030541, Achn030831, Achn031001, Achn031121, Achn031281, Achn031321, Achn031771, Achn031791, Achn031811, Achn031921, Achn032031, Achn032171, Achn032211, Achn032271, Achn032541, Achn032931, Achn032941, Achn033011, Achn033101, Achn033401, Achn033491, Achn033571, Achn033611, Achn033631, Achn033691,
Achn033721, Achn034331, Achn034501, Achn034571, Achn034691, Achn034901, Achn035011, Achn035041, Achn035151, Achn035311, Achn035391, Achn035471, Achn035481, Achn035501, Achn035601, Achn035681, Achn035771, Achn035781, Achn035821, Achn035931, Achn035961, Achn036181, Achn036341, Achn036511, Achn036561,
Achn036781, Achn036831, Achn036861, Achn036931, Achn036951, Achn036961, Achn036981, Achn037071, Achn037141, Achn037201, Achn037261, Achn037651, Achn037751, Achn037841, Achn038041, Achn038071, Achn038121, Achn038271, Achn038391, Achn038541, Achn038641, Achn038701, Achn038731, Achn038841, Achn038901,
Achn039291, Achn039371, Achn039421, Achn039651, Achn039801, Achn039881, Achn039951, Achn040201, Achn040211, Achn040281, Achn040411, Achn040481, Achn040521, Achn040571, Achn040591, Achn040671, Achn040731, Achn040761, Achn041001, Achn041311, Achn041511, Achn041651, Achn041731, Achn041861, Achn042031,
Achn042171, Achn042261, Achn042281, Achn042331, Achn042391, Achn042521, Achn042671, Achn042681, Achn042821, Achn043071, Achn043151, Achn043221, Achn043361, Achn043371, Achn043401, Achn043431, Achn043451, Achn043811, Achn044071, Achn044131, Achn044161, Achn044191, Achn044201, Achn044681, Achn044771,
Achn044791, Achn044821, Achn044861, Achn045141, Achn045151, Achn045181, Achn045341, Achn045481, Achn045761, Achn045811, Achn045971, Achn045981, Achn046281, Achn046391, Achn046401, Achn046441, Achn046551, Achn046601, Achn046671, Achn046711, Achn047001, Achn047061, Achn047351, Achn047441, Achn047581,
Achn047671, Achn047791, Achn047831, Achn047971, Achn048071, Achn048121, Achn048241, Achn048251, Achn048261, Achn048291, Achn048451, Achn048541, Achn048691, Achn048911, Achn048941, Achn049041, Achn049171, Achn049241, Achn049311, Achn049381, Achn049551, Achn049561, Achn049591, Achn049631, Achn049881,
Achn049911, Achn050091, Achn050181, Achn050211, Achn050311, Achn050341, Achn050421, Achn050581, Achn050601, Achn050671, Achn050731, Achn050861, Achn050911, Achn051001, Achn051081, Achn051121, Achn051141, Achn051231, Achn051291, Achn051551, Achn051641, Achn051721, Achn051741, Achn051831, Achn051851,
Achn051931, Achn052081, Achn052091, Achn052131, Achn052211, Achn052291, Achn052411, Achn052421, Achn052481, Achn052611, Achn052631, Achn052661, Achn052711, Achn053141, Achn053161, Achn053211, Achn053331, Achn053341, Achn053611, Achn053661, Achn053881, Achn053941, Achn053971, Achn054031, Achn054111,
Achn054181, Achn054241, Achn054291, Achn054481, Achn054611, Achn054701, Achn054721, Achn054841, Achn054921, Achn054941, Achn054981, Achn055101, Achn055151, Achn055161, Achn055171, Achn055221, Achn055271, Achn055291, Achn055381, Achn055431, Achn055441, Achn055481, Achn055521, Achn055531, Achn055571,
Achn055681, Achn055691, Achn055801, Achn055811, Achn055951, Achn056021, Achn056551, Achn056641, Achn056661, Achn056721, Achn056801, Achn056961, Achn056981, Achn057171, Achn057191, Achn057201, Achn057351, Achn057561, Achn057661, Achn057671, Achn057701, Achn057771, Achn057861, Achn057911, Achn058241,
Achn058421, Achn058521, Achn058571, Achn058951, Achn059011, Achn059021, Achn059081, Achn059231, Achn059511, Achn059631, Achn059651, Achn059731, Achn059991, Achn060021, Achn060081, Achn060411, Achn060461, Achn060521, Achn060611, Achn060741, Achn060811, Achn060851, Achn060941, Achn060981, Achn061041,
Achn061171, Achn061341, Achn061751, Achn062091, Achn062241, Achn062301, Achn062411, Achn062441, Achn062451, Achn062601, Achn062651, Achn062761, Achn062771, Achn062781, Achn062821, Achn062881, Achn062891, Achn062951, Achn063091, Achn063211, Achn063231, Achn063301, Achn063401, Achn063421, Achn063491,
Achn063641, Achn063761, Achn063771, Achn063821, Achn063881, Achn064091, Achn064261, Achn064331, Achn064381, Achn064401, Achn064431, Achn064481, Achn064511, Achn064671, Achn064761, Achn064801, Achn064841, Achn064991, Achn065101, Achn065111, Achn065131, Achn065151, Achn065171, Achn065391, Achn066011,
Achn066101, Achn066141, Achn066191, Achn066311, Achn066361, Achn066561, Achn066721, Achn066901, Achn067001, Achn067071, Achn067081, Achn067111, Achn067121, Achn067131, Achn067151, Achn067171, Achn067251, Achn067261, Achn067351, Achn067431, Achn067451, Achn067541, Achn067651, Achn067711, Achn067821,
Achn067931, Achn067941, Achn068121, Achn068131, Achn068151, Achn068161, Achn068231, Achn068291, Achn068301, Achn068411, Achn068471, Achn068521, Achn068531, Achn068591, Achn068621, Achn068631, Achn068651, Achn068731, Achn068791, Achn068821, Achn068841, Achn068941, Achn068981, Achn069091, Achn069251,
Achn069421, Achn069591, Achn069711, Achn069731, Achn069741, Achn069801, Achn069831, Achn069841, Achn069851, Achn069861, Achn069901, Achn069991, Achn070331, Achn070421, Achn070451, Achn070501, Achn070581, Achn070711, Achn070851, Achn070941, Achn070951, Achn070961, Achn070981, Achn071071, Achn071181,
Achn071451, Achn071501, Achn071991, Achn072091, Achn072101, Achn072421, Achn072571, Achn072711, Achn072731, Achn072751, Achn072891, Achn073011, Achn073291, Achn073331, Achn073351, Achn073541, Achn073551, Achn073611, Achn073681, Achn073711, Achn073741, Achn073821, Achn073861, Achn073981, Achn074221,
Achn074241, Achn074261, Achn074541, Achn074721, Achn074911, Achn075051, Achn075191, Achn075201, Achn075431, Achn075661, Achn075711, Achn075731, Achn075741, Achn075831, Achn075881, Achn075921, Achn075951, Achn076021, Achn076171, Achn076191, Achn076251, Achn076271, Achn076281, Achn076441, Achn076451,
Achn076591, Achn076601, Achn076661, Achn076821, Achn076891, Achn077031, Achn077191, Achn077211, Achn077241, Achn077271, Achn077291, Achn077321, Achn077401, Achn077421, Achn077571, Achn077581, Achn077601, Achn077631, Achn077751, Achn077861, Achn077871, Achn078011, Achn078181, Achn078331, Achn078411,
Achn078451, Achn078511, Achn078521, Achn078531, Achn078621, Achn078631, Achn078661, Achn078671, Achn078981, Achn079221, Achn079301, Achn079331, Achn079441, Achn079671, Achn079771, Achn079781, Achn079841, Achn079911, Achn079941, Achn080051, Achn080131, Achn080141, Achn080231, Achn080321, Achn080511,
Achn080581, Achn080781, Achn080821, Achn081111, Achn081161, Achn081251, Achn081371, Achn081521, Achn081711, Achn081871, Achn081991, Achn082021, Achn082031, Achn082081, Achn082151, Achn082391, Achn082431, Achn082471, Achn082751, Achn082771, Achn083071, Achn083111, Achn083211, Achn083221, Achn083231,
Achn083321, Achn083371, Achn083381, Achn083571, Achn083591, Achn083631, Achn083691, Achn083701, Achn083711, Achn083751, Achn083781, Achn084041, Achn084181, Achn084241, Achn084291, Achn084381, Achn084531, Achn084611, Achn084621, Achn084761, Achn084791, Achn084841, Achn084971, Achn085061, Achn085091,
Achn085281, Achn085291, Achn085421, Achn085541, Achn085591, Achn085701, Achn085731, Achn085921, Achn086031, Achn086331, Achn086351, Achn086361, Achn086541, Achn086671, Achn086721, Achn086761, Achn086941, Achn087021, Achn087041, Achn087431, Achn087441, Achn087581, Achn087741, Achn087751, Achn088031,
Achn088081, Achn088211, Achn088351, Achn088661, Achn088711, Achn088871, Achn088951, Achn089051, Achn089181, Achn089191, Achn089201, Achn089541, Achn089561, Achn089961, Achn090101, Achn090191, Achn090661, Achn090751, Achn091001, Achn091181, Achn091201, Achn091231, Achn091311, Achn091591, Achn091651,
Achn091741, Achn091781, Achn092071, Achn092341, Achn092421, Achn092431, Achn092491, Achn092691, Achn092711, Achn092781, Achn092851, Achn092891, Achn093111, Achn093201, Achn093421, Achn093681, Achn093701, Achn093851, Achn093921, Achn093961, Achn093991, Achn094001, Achn094061, Achn094121, Achn094191,
Achn094291, Achn094301, Achn094451, Achn094571, Achn094771, Achn094921, Achn095071, Achn095101, Achn095191, Achn095251, Achn095501, Achn095601, Achn095671, Achn095721, Achn095851, Achn095861, Achn096071, Achn096211, Achn096351, Achn096471, Achn096501, Achn096541, Achn096651, Achn096721, Achn096731,
Achn096791, Achn097081, Achn097581, Achn097601, Achn097801, Achn097821, Achn097871, Achn098001, Achn098091, Achn098141, Achn098161, Achn098281, Achn098391, Achn098401, Achn098421, Achn098461, Achn098621, Achn098911, Achn098971, Achn099001, Achn099281, Achn099381, Achn099411, Achn099431, Achn099781,
Achn100021, Achn100031, Achn100111, Achn100181, Achn100331, Achn100341, Achn100511, Achn100721, Achn100841, Achn100861, Achn100871, Achn100891, Achn100921, Achn100961, Achn101591, Achn101681, Achn101771, Achn101831, Achn101881, Achn102081, Achn102121, Achn102271, Achn102341, Achn102391, Achn102421,
Achn102531, Achn102991, Achn103001, Achn103021, Achn103101, Achn103111, Achn103171, Achn103361, Achn103401, Achn103471, Achn103581, Achn103631, Achn103721, Achn103731, Achn103901, Achn103941, Achn104291, Achn104741, Achn104831, Achn105541, Achn105761, Achn105861, Achn105871, Achn105881, Achn105891,
Achn105921, Achn106011, Achn106251, Achn106431, Achn106461, Achn106491, Achn106541, Achn106631, Achn106641, Achn106731, Achn106761, Achn106891, Achn106941, Achn106971, Achn107101, Achn107111, Achn107241, Achn107301, Achn107321, Achn107521, Achn107601, Achn107751, Achn107801, Achn107831, Achn107871,
Achn107961, Achn108021, Achn108161, Achn108201, Achn108341, Achn108351, Achn108401, Achn108451, Achn108571, Achn108641, Achn108651, Achn108691, Achn108701, Achn108711, Achn108831, Achn108951, Achn109111, Achn109131, Achn109251, Achn109341, Achn109371, Achn109471, Achn109491, Achn109571, Achn109671,
Achn109721, Achn109801, Achn110071, Achn110341, Achn110741, Achn110751, Achn110821, Achn110841, Achn110861, Achn111001, Achn111011, Achn111031, Achn111081, Achn111301, Achn111311, Achn111321, Achn111351, Achn111381, Achn111581, Achn111631, Achn111651, Achn111671, Achn111741, Achn111781, Achn111861,
Achn111891, Achn112021, Achn112121, Achn112131, Achn112181, Achn112191, Achn112231, Achn112281, Achn112331, Achn112421, Achn112501, Achn112551, Achn112661, Achn112781, Achn113181, Achn113191, Achn113401, Achn113541, Achn113751, Achn113861, Achn113931, Achn113991, Achn114281, Achn114291, Achn114311,
Achn114351, Achn114371, Achn114441, Achn114471, Achn114551, Achn114561, Achn114581, Achn114931, Achn115101, Achn115131, Achn115401, Achn115431, Achn115471, Achn115521, Achn115661, Achn115801, Achn115821, Achn116091, Achn116101, Achn116111, Achn116131, Achn116181, Achn116271, Achn116301, Achn116381,
Achn116471, Achn116571, Achn116631, Achn116671, Achn116681, Achn116761, Achn116881, Achn116931, Achn117271, Achn117341, Achn117361, Achn117471, Achn117511, Achn117541, Achn117551, Achn117601, Achn117771, Achn117991, Achn118011, Achn118061, Achn118071, Achn118091, Achn118201, Achn118501, Achn118641,
Achn118741, Achn118991, Achn119181, Achn119441, Achn119631, Achn119711, Achn119741, Achn119791, Achn119871, Achn119921, Achn120041, Achn120091, Achn120121, Achn120151, Achn120271, Achn120301, Achn120381, Achn120651, Achn120671, Achn120951, Achn121231, Achn121561, Achn121681, Achn121781, Achn121851,
Achn122031, Achn122051, Achn122211, Achn122221, Achn122311, Achn122321, Achn122331, Achn122571, Achn122621, Achn122641, Achn122841, Achn123051, Achn123231, Achn123261, Achn123301, Achn123441, Achn123521, Achn123531, Achn123791, Achn123811, Achn123821, Achn124041, Achn124051, Achn124211, Achn124231,
Achn124281, Achn124341, Achn124401, Achn124411, Achn124551, Achn124661, Achn124811, Achn124861, Achn124911, Achn125161, Achn125181, Achn125391, Achn125401, Achn125481, Achn125521, Achn125531, Achn125731, Achn125761, Achn125891, Achn126121, Achn126131, Achn126161, Achn126171, Achn126211, Achn126251,
Achn126551, Achn126941, Achn126951, Achn127061, Achn127171, Achn127391, Achn127401, Achn127491, Achn127501, Achn127581, Achn127631, Achn127691, Achn127831, Achn128071, Achn128101, Achn128271, Achn128331, Achn128401, Achn128481, Achn128531, Achn128611, Achn128651, Achn128961, Achn128971, Achn129071,
Achn129251, Achn129261, Achn129321, Achn129331, Achn129351, Achn129891, Achn129971, Achn130121, Achn130131, Achn130221, Achn130251, Achn130271, Achn130351, Achn130371, Achn130381, Achn130401, Achn130431, Achn130451, Achn130581, Achn130661, Achn130811, Achn130901, Achn131131, Achn131271, Achn131361,
Achn131491, Achn131641, Achn131691, Achn131931, Achn131951, Achn132051, Achn132061, Achn132121, Achn132151, Achn132331, Achn132341, Achn132351, Achn132401, Achn132731, Achn133061, Achn133101, Achn133131, Achn133351, Achn133401, Achn133471, Achn133541, Achn133601, Achn133611, Achn133721, Achn133741,
Achn133781, Achn133821, Achn133841, Achn133901, Achn133991, Achn134001, Achn134241, Achn134311, Achn134331, Achn134391, Achn134481, Achn134501, Achn134571, Achn134831, Achn134871, Achn134951, Achn135131, Achn135221, Achn135241, Achn135311, Achn135331, Achn135501, Achn135561, Achn135761, Achn135971,
Achn136001, Achn136101, Achn136431, Achn136451, Achn136601, Achn136651, Achn136841, Achn137391, Achn137421, Achn137581, Achn137651, Achn137681, Achn138201, Achn138441, Achn138491, Achn138531, Achn138601, Achn138641, Achn138691, Achn138711, Achn138891, Achn138911, Achn138921, Achn138981, Achn139041,
Achn139091, Achn139191, Achn139351, Achn139361, Achn139371, Achn139531, Achn139751, Achn139831, Achn140021, Achn140191, Achn140221, Achn140361, Achn140411, Achn140591, Achn140661, Achn140671, Achn140951, Achn141001, Achn141091, Achn141101, Achn141181, Achn141281, Achn141301, Achn141341, Achn141361,
Achn141371, Achn141391, Achn141421, Achn141741, Achn141811, Achn141901, Achn141921, Achn142051, Achn142061, Achn142131, Achn142141, Achn142201, Achn142301, Achn142341, Achn142391, Achn142501, Achn142711, Achn143031, Achn143291, Achn143531, Achn143741, Achn143781, Achn143821, Achn143911, Achn144021,
Achn144121, Achn144351, Achn144371, Achn144421, Achn144561, Achn144601, Achn144611, Achn144641, Achn144691, Achn144931, Achn144971, Achn145031, Achn145231, Achn145291, Achn145451, Achn145531, Achn145671, Achn146041, Achn146081, Achn146271, Achn146281, Achn146301, Achn146491, Achn146541, Achn146671,
Achn146941, Achn147031, Achn147151, Achn147271, Achn147311, Achn147331, Achn147401, Achn147411, Achn147561, Achn147711, Achn147781, Achn147791, Achn147871, Achn147891, Achn147951, Achn147981, Achn148111, Achn148121, Achn148151, Achn148191, Achn148251, Achn148261, Achn148311, Achn148381, Achn148561,
Achn148691, Achn148771, Achn148901, Achn149081, Achn149131, Achn149641, Achn149711, Achn149861, Achn149941, Achn149991, Achn150031, Achn150201, Achn150221, Achn150281, Achn150531, Achn150541, Achn150691, Achn151441, Achn151451, Achn151581, Achn151591, Achn151601, Achn151701, Achn151711, Achn151721,
Achn151751, Achn152041, Achn152131, Achn152221, Achn152361, Achn152461, Achn152481, Achn152491, Achn152541, Achn152631, Achn152661, Achn152691, Achn152701, Achn152891, Achn153041, Achn153051, Achn153281, Achn153301, Achn153581, Achn153721, Achn153831, Achn153951, Achn153961, Achn154041, Achn154051,
Achn154131, Achn154181, Achn154191, Achn154221, Achn154261, Achn154321, Achn154461, Achn154571, Achn154641, Achn154661, Achn154811, Achn154911, Achn155001, Achn155031, Achn155171, Achn155431, Achn155471, Achn155511, Achn155561, Achn155641, Achn155671, Achn155721, Achn155861, Achn155871, Achn156041,
Achn156121, Achn156241, Achn156251, Achn156411, Achn156671, Achn156801, Achn156811, Achn156831, Achn156841, Achn156901, Achn157061, Achn157191, Achn157361, Achn157401, Achn157411, Achn157431, Achn157521, Achn157621, Achn157631, Achn157691, Achn157861, Achn158001, Achn158051, Achn158111, Achn158201,
Achn158271, Achn158321, Achn158371, Achn158431, Achn158441, Achn158581, Achn158731, Achn158821, Achn158991, Achn159021, Achn159061, Achn159071, Achn159111, Achn159131, Achn159181, Achn159281, Achn159291, Achn159321, Achn159361, Achn159371, Achn159391, Achn159421, Achn159441, Achn159601, Achn159631,
Achn159651, Achn159741, Achn159911, Achn159951, Achn159961, Achn160481, Achn160521, Achn160811, Achn161021, Achn161031, Achn161071, Achn161361, Achn161431, Achn161491, Achn161681, Achn161781, Achn161921, Achn161961, Achn161971, Achn161981, Achn162011, Achn162441, Achn162661, Achn162671, Achn162781,
Achn162821, Achn163001, Achn163061, Achn163081, Achn163271, Achn163361, Achn163481, Achn163621, Achn163841, Achn163871, Achn163901, Achn164181, Achn164271, Achn164291, Achn164381, Achn164391, Achn164401, Achn164501, Achn164531, Achn164561, Achn164701, Achn164751, Achn164831, Achn165021, Achn165191,
Achn165231, Achn165311, Achn165421, Achn165531, Achn165551, Achn165661, Achn166171, Achn166401, Achn166411, Achn166461, Achn166471, Achn166611, Achn166671, Achn166701, Achn166711, Achn166751, Achn166931, Achn167161, Achn167261, Achn167341, Achn167541, Achn167581, Achn167691, Achn167811, Achn167891,
Achn167931, Achn168031, Achn168141, Achn168281, Achn168581, Achn168681, Achn168821, Achn168841, Achn168881, Achn169121, Achn169181, Achn169201, Achn169721, Achn169821, Achn169841, Achn170291, Achn170321, Achn170351, Achn170421, Achn170601, Achn170861, Achn171061, Achn171171, Achn171291, Achn171301,
Achn171341, Achn171431, Achn171481, Achn171741, Achn171831, Achn171881, Achn171921, Achn172001, Achn172071, Achn172201, Achn172241, Achn172371, Achn172481, Achn172491, Achn172541, Achn172571, Achn172591, Achn172721, Achn172761, Achn172801, Achn172841, Achn172871, Achn172881, Achn173081, Achn173091,
Achn173191, Achn173321, Achn173381, Achn173411, Achn173421, Achn173481, Achn173571, Achn173911, Achn173961, Achn174161, Achn174271, Achn174281, Achn174291, Achn174301, Achn174571, Achn174591, Achn174701, Achn174731, Achn174811, Achn174851, Achn175171, Achn175191, Achn175381, Achn175451, Achn175461,
Achn175481, Achn175551, Achn175601, Achn175661, Achn175721, Achn175751, Achn175791, Achn176031, Achn176121, Achn176161, Achn176181, Achn176281, Achn176331, Achn176361, Achn176471, Achn176561, Achn176601, Achn176831, Achn176841, Achn176891, Achn176991, Achn177151, Achn177321, Achn177351, Achn177611,
Achn177781, Achn177841, Achn177931, Achn178041, Achn178121, Achn178251, Achn178411, Achn178441, Achn178651, Achn178741, Achn178801, Achn178831, Achn178861, Achn179021, Achn179341, Achn179401, Achn179431, Achn179441, Achn179521, Achn179621, Achn179701, Achn179791, Achn179941, Achn180041, Achn180121,
Achn180141, Achn180221, Achn180311, Achn180321, Achn180441, Achn180541, Achn180751, Achn180781, Achn180891, Achn180961, Achn181131, Achn181181, Achn181221, Achn181361, Achn181641, Achn181801, Achn182121, Achn182241, Achn182321, Achn182621, Achn182811, Achn182951, Achn183071, Achn183211, Achn183241,
Achn183271, Achn183281, Achn183431, Achn183551, Achn183561, Achn183781, Achn183831, Achn183841, Achn183921, Achn183991, Achn184061, Achn184111, Achn184151, Achn184421, Achn184481, Achn184691, Achn185221, Achn185361, Achn185371, Achn185541, Achn185591, Achn185741, Achn185951, Achn185971, Achn185991,
Achn186061, Achn186151, Achn186161, Achn186411, Achn186541, Achn186551, Achn186651, Achn186661, Achn186741, Achn186841, Achn187071, Achn187091, Achn187141, Achn187221, Achn187491, Achn187521, Achn187571, Achn187621, Achn187631, Achn187751, Achn187801, Achn187911, Achn187981, Achn188021, Achn188061,
Achn188191, Achn188281, Achn188421, Achn188441, Achn188561, Achn188721, Achn188731, Achn188761, Achn188891, Achn188931, Achn188981, Achn189231, Achn189241, Achn189321, Achn189441, Achn189511, Achn189711, Achn189781, Achn189821, Achn189901, Achn189951, Achn189961, Achn190131, Achn190171, Achn190501,
Achn190521, Achn190601, Achn190731, Achn190801, Achn190811, Achn190841, Achn190871, Achn190931, Achn190971, Achn190991, Achn191041, Achn191121, Achn191151, Achn191211, Achn191441, Achn191461, Achn191641, Achn191741, Achn191761, Achn191881, Achn191911, Achn192021, Achn192361, Achn192741, Achn193031,
Achn193051, Achn193081, Achn193091, Achn193241, Achn193261, Achn193301, Achn193341, Achn193411, Achn193501, Achn193631, Achn193691, Achn193821, Achn193941, Achn194031, Achn194141, Achn194211, Achn194411, Achn194521, Achn194681, Achn194821, Achn195051, Achn195161, Achn195301, Achn195361, Achn195391,
Achn195521, Achn195631, Achn195881, Achn195981, Achn196041, Achn196091, Achn196101, Achn196181, Achn196211, Achn196251, Achn196421, Achn196451, Achn196481, Achn196491, Achn196551, Achn196601, Achn196681, Achn196731, Achn196821, Achn196961, Achn197011, Achn197021, Achn197131, Achn197221, Achn197231
